Histidine metabolism in Paenibacillus graminis RSA19
Subsystem of AGORA2 Paenibacillus graminis RSA19, a genome-scale metabolic model of Paenibacillus graminis RSA19, version 2.01. It holds 12 reactions and 14 genes.
Reactions are grouped by the subsystem they have in other AGORA2 strains.

1. ATP phosphoribosyltransferase, EC 2.4.2.17
   ATP + 5-Phospho-alpha-D-ribose 1-diphosphate -> Diphosphate + 1-(5-Phosphoribosyl)-ATP  (cytoplasm)
   Genes: Paenibacillus_graminis_RSA19.RAST.CDS.4852 or (Paenibacillus_graminis_RSA19.RAST.CDS.4853 and unknown gene)
   MetaNetX MNXR68424

2. phosphoribosyl-ATP pyrophosphatase, EC 3.6.1.31
   H2O + 1-(5-Phosphoribosyl)-ATP -> H+ + Diphosphate + 1-(5-Phosphoribosyl)-AMP  (cytoplasm)
   Genes: Paenibacillus_graminis_RSA19.RAST.CDS.4845 and Paenibacillus_graminis_RSA19.RAST.CDS.4845
   MetaNetX MNXR4426

3. phosphoribosyl-AMP cyclohydrolase, EC 3.5.4.19
   H2O + 1-(5-Phosphoribosyl)-AMP -> 1-(5-Phosphoribosyl)-5-[(5-phosphoribosylamino)methylideneamino]imidazole-4-carboxamide  (cytoplasm)
   Genes: Paenibacillus_graminis_RSA19.RAST.CDS.4845 and Paenibacillus_graminis_RSA19.RAST.CDS.4845
   MetaNetX MNXR4424

4. 1-(5-phosphoribosyl)-5-[(5-phosphoribosylamino)methylideneamino)imidazole-4-carboxamide isomerase, EC 5.3.1.16
   1-(5-Phosphoribosyl)-5-[(5-phosphoribosylamino)methylideneamino]imidazole-4-carboxamide <-> 5-[(5-phospho-1-deoxyribulos-1-ylamino)methylideneamino]-1-(5-phosphoribosyl)imidazole-4-carboxamide  (cytoplasm)
   Genes: Paenibacillus_graminis_RSA19.RAST.CDS.4848
   MetaNetX MNXR4439

5. Imidazole-glycerol-3-phosphate synthase, EC 2.4.2.-
   L-glutamine + 5-[(5-phospho-1-deoxyribulos-1-ylamino)methylideneamino]-1-(5-phosphoribosyl)imidazole-4-carboxamide -> 5-Amino-1-(5-Phospho-D-ribosyl)imidazole-4-carboxamide + D-erythro-1-(Imidazol-4-yl)glycerol 3-phosphate + L-glutamate + H+  (cytoplasm)
   Genes: Paenibacillus_graminis_RSA19.RAST.CDS.4846 and Paenibacillus_graminis_RSA19.RAST.CDS.4849
   MetaNetX MNXR31741

6. imidazoleglycerol-phosphate dehydratase, EC 4.2.1.19
   D-erythro-1-(Imidazol-4-yl)glycerol 3-phosphate -> H2O + 3-(Imidazol-4-yl)-2-oxopropyl phosphate  (cytoplasm)
   Genes: Paenibacillus_graminis_RSA19.RAST.CDS.4850
   MetaNetX MNXR3090

7. Histidinol-phosphate aminotransferase (EC 2.6.1.9)
   2-Oxoglutarate + L-Histidinol phosphate <-> L-glutamate + 3-(Imidazol-4-yl)-2-oxopropyl phosphate  (cytoplasm)
   Genes: Paenibacillus_graminis_RSA19.RAST.CDS.5293 and Paenibacillus_graminis_RSA19.RAST.CDS.5293
   MetaNetX MNXR31722

8. histidinol-phosphatase, EC 3.1.3.15
   H2O + L-Histidinol phosphate -> L-Histidinol + phosphate  (cytoplasm)
   Genes: Paenibacillus_graminis_RSA19.RAST.CDS.4844
   MetaNetX MNXR2969

9. L-histidinol:NAD+ oxidoreductase
   L-Histidinol + NAD+ <-> H+ + L-Histidinal + NADH  (cytoplasm)
   Genes: Paenibacillus_graminis_RSA19.RAST.CDS.4851
   MetaNetX MNXR58251

10. L-histidinal:NAD+ oxidoreductase
   H2O + L-Histidinal + NAD+ -> 2 H+ + L-histidine + NADH  (cytoplasm)
   Genes: Paenibacillus_graminis_RSA19.RAST.CDS.4851
   MetaNetX MNXR59227

11. Imidazole Acetaldeyde Dehydrogenase, EC 1.2.1.3
   H2O + imidazole-4-acetaldehyde + NAD+ -> 2 H+ + imidazol-4-ylacetate + NADH  (cytoplasm)
   Genes: Paenibacillus_graminis_RSA19.RAST.CDS.6644 or Paenibacillus_graminis_RSA19.RAST.CDS.5871
   Rhea 31062; KEGG R04065; MetaNetX MNXR95745

12. iad[c] amidohydrolase, EC 3.5.1.4
   H2O + Indole-3-acetamide -> indole-3-acetate + Ammonium  (cytoplasm)
   Genes: Paenibacillus_graminis_RSA19.RAST.CDS.3896 or Paenibacillus_graminis_RSA19.RAST.CDS.7158
   MetaNetX MNXR81679